Tetrahydrofolate biosynthesis in Kaistia hirudinis

Class: Cofactor biosynthesis. Proteins placed by automatic annotation (unreviewed entries).

Sub-pathway: 2-amino-4-hydroxy-6-hydroxymethyl-7,8-dihydropteridine diphosphate from 7,8-dihydroneopterin triphosphate
Step 3 of 4: dihydroneopterin aldolase (EC 4.1.2.25). Genes: GGR25_000087 (A0A840AI00)
  7,8-dihydroneopterin = 6-hydroxymethyl-7,8-dihydropterin + glycolaldehyde [RHEA:10540]

Sub-pathway: 7,8-dihydrofolate from 2-amino-4-hydroxy-6-hydroxymethyl-7,8-dihydropteridine diphosphate and 4-aminobenzoate
Step 1 of 2: dihydropteroate synthase (EC 2.5.1.15). Genes: GGR25_000088 (A0A840AFD3)
  (7,8-dihydropterin-6-yl)methyl diphosphate + 4-aminobenzoate = 7,8-dihydropteroate + diphosphate [RHEA:19949]
Step 2 of 2: tetrahydrofolate synthase (EC 6.3.2.17); dihydrofolate synthase (EC 6.3.2.12). Genes: GGR25_002298 (A0A840APM7)
  (6S)-5,6,7,8-tetrahydrofolyl-(gamma-L-Glu)(n) + L-glutamate + ATP = (6S)-5,6,7,8-tetrahydrofolyl-(gamma-L-Glu)(n+1) + ADP + phosphate + H(+) [RHEA:10580]
  7,8-dihydropteroate + L-glutamate + ATP = 7,8-dihydrofolate + ADP + phosphate + H(+) [RHEA:23584]
  10-formyltetrahydrofolyl-(gamma-L-Glu)(n) + L-glutamate + ATP = 10-formyltetrahydrofolyl-(gamma-L-Glu)(n+1) + ADP + phosphate + H(+) [RHEA:51904]
  (6R)-5,10-methylenetetrahydrofolyl-(gamma-L-Glu)(n) + L-glutamate + ATP = (6R)-5,10-methylenetetrahydrofolyl-(gamma-L-Glu)(n+1) + ADP + phosphate + H(+) [RHEA:51912]

Sub-pathway: 5,6,7,8-tetrahydrofolate from 7,8-dihydrofolate
Step 1 of 1: dihydrofolate reductase (EC 1.5.1.3). Genes: GGR25_003941 (A0A840AV06)
  (6S)-5,6,7,8-tetrahydrofolate + NADP(+) = 7,8-dihydrofolate + NADPH + H(+) [RHEA:15009]

Not placed at a step:
Other members. Genes: GGR25_000086 (A0A840AJ66)
